A KEGG organism pathway
Organism: Malurus melanocephalus (red-backed fairy wren) (Eukaryotes > Animals > Birds > Passeriformes)
Genes are placed on KEGG's reference pathway by orthology. The organism may not use every step.

## Interactions and regulation (reference wiring, genes placed by orthology)
  Key: -> activation, -| inhibition, => induced expression, =| repressed expression, --- binding, -+- dissociation, ..> indirect effect, -/- lost interaction, ... state change.
  130576761 [TLR1] --- TLR2
  TLR2 -> RAC1; the complex of MYD88 + TOLLIP + TIRAP
  RAC1 -> PIK3CA group (PIK3CA, PIK3CD, PIK3CB, PIK3R2, PIK3R3, 130572286 [PIK3R1_2_3], 130582513 [PIK3R1_2_3])
  PIK3CA group -> AKT3/AKT1/130587587 [AKT] (indirect effect)
  AKT3/AKT1/130587587 [AKT] -> NFKB1 (indirect effect)
  NFKB1 => 130588477 [TNF]; 130585266 [IL1B]; IL6; IL12B; 130582875 [IL8]/130582876 [IL8]/130582877 [IL8]; 130573072 [CCL4]/130574610 [CCL4]/130574611 [CCL4]
  LY96 --- TLR4
  TLR4 -> MYD88
  MYD88 -> IRAK4; FADD
  FADD -> 130579140 [CASP8]/130579159 [CASP8]
  IRAK4 -> TRAF6
  TRAF6 -> MAP3K7
  MAP3K7 -> IKBKB; MAP2K3/MAP2K6; MAP2K4/130587083 [MAP2K7] (phosphorylation)
  IKBKB phosphorylates NFKBIA
  NFKBIA -| NFKB1
  MAP2K4/130587083 [MAP2K7] phosphorylates MAPK8/MAPK10/MAPK9
  MAPK8/MAPK10/MAPK9 phosphorylates FOS/JUN
  FOS/JUN => 130588477 [TNF]; 130585266 [IL1B]; IL6; IL12B; 130582875 [IL8]/130582876 [IL8]/130582877 [IL8]; 130573072 [CCL4]/130574610 [CCL4]/130574611 [CCL4]
  MAP2K3/MAP2K6 phosphorylates MAPK11 group (MAPK11, MAPK12, MAPK13, MAPK14)
  MAPK11 group -> FOS/JUN
  130576764 [TLR6] --- TLR2
  the complex of MYD88 + TIRAP -> TRAF6
  TAB1 --- TAB2; MAP3K7
  the complex of IKBKB + 130582408 [IKBKA] -> NFKB1
  TLR5 -> MYD88
  RIPK1 -| TRAF6
  MAP3K8 -| NFKB1
  MAP3K8 phosphorylates MAP2K1/MAP2K2
  MAP2K1/MAP2K2 phosphorylates MAPK1
  MAPK1 -> FOS/JUN
  TLR3 -> TICAM1
  TICAM1 -> TRAF3; the complex of TRAF6 + RIPK1
  the complex of TRAF6 + RIPK1 -> MAP3K7
  TRAF3 -> the complex of TBK1 + IKBKE
  the complex of TBK1 + IKBKE -> IRF7 (phosphorylation)
  IRF7 => 130573232 [IFNA]; 130575640 [IFNB]/130573264 [IFNB]
  TLR7/130585495 [TLR7] --- MYD88
  IRAK4 --- TRAF6
  TRAF6 -> IRF7 (phosphorylation)
  130582408 [IKBKA] phosphorylates IRF7
  130573232 [IFNA] -> IFNAR1/IFNAR2
  IFNAR1/IFNAR2 -> JAK1
  JAK1 -> STAT1
  130575640 [IFNB]/130573264 [IFNB] -> IFNAR1/IFNAR2

## Genes
  130576761: toll-like receptor 1 [K05398]
  TLR2 (130579325): toll-like receptor 2 [K10159]
  130576764: toll-like receptor 6 [K10169]
  LY96 (130572326): lymphocyte antigen 96 [K05400]
  TLR3 (130575957): toll-like receptor 3 [K05401]
  TLR4 (130580416): toll-like receptor 4 [K10160]
  TLR5 (130579847): toll-like receptor 5 [K10168]
  130585495: toll-like receptor 7 [K05404]
  TLR7 (130588546): toll-like receptor 7 [K05404]
  130586602: cathepsin K-like [K01371; EC 3.4.22.38]
  RAC1 (130582230): ras-related C3 botulinum toxin substrate 1 isoform X1 [K04392]
  PIK3CA (130581543): phosphatidylinositol 4,5-bisphosphate 3-kinase catalytic subunit alpha isoform isoform X1 [K00922; EC 2.7.1.153]
  PIK3CD (130579313): phosphatidylinositol 4,5-bisphosphate 3-kinase catalytic subunit delta isoform [K00922; EC 2.7.1.153]
  PIK3CB (130580167): phosphatidylinositol 4,5-bisphosphate 3-kinase catalytic subunit beta isoform [K00922; EC 2.7.1.153]
  PIK3R2 (130586288): phosphatidylinositol 3-kinase regulatory subunit beta [K02649]
  130572286: phosphatidylinositol 3-kinase regulatory subunit alpha [K02649]
  130582513: phosphatidylinositol 3-kinase regulatory subunit alpha-like isoform X1 [K02649]
  PIK3R3 (130589279): phosphatidylinositol 3-kinase regulatory subunit gamma [K02649]
  130587587: RAC-beta serine/threonine-protein kinase-like [K04456; EC 2.7.11.1]
  AKT3 (130588807): RAC-gamma serine/threonine-protein kinase [K04456; EC 2.7.11.1]
  AKT1 (130584616): RAC-alpha serine/threonine-protein kinase [K04456; EC 2.7.11.1]
  TOLLIP (130577071): toll-interacting protein [K05402]
  MYD88 (130573168): myeloid differentiation primary response protein MyD88 [K04729]
  TIRAP (130583011): toll/interleukin-1 receptor domain-containing adapter protein [K05403]
  FADD (130577552): FAS-associated death domain protein [K02373]
  130579140: caspase-8-like [K04398; EC 3.4.22.61]
  130579159: caspase-8-like [K04398; EC 3.4.22.61]
  IRAK4 (130573609): interleukin-1 receptor-associated kinase 4 [K04733; EC 2.7.11.1]
  TRAF6 (130578096): TNF receptor-associated factor 6 isoform X1 [K03175; EC 2.3.2.27]
  TAB1 (130587694): TGF-beta-activated kinase 1 and MAP3K7-binding protein 1 isoform X1 [K04403]
  TAB2 (130572351): TGF-beta-activated kinase 1 and MAP3K7-binding protein 2 [K04404]
  MAP3K7 (130581367): mitogen-activated protein kinase kinase kinase 7 isoform X1 [K04427; EC 2.7.11.25]
  130582408: inhibitor of nuclear factor kappa-B kinase subunit alpha [K04467; EC 2.7.11.10]
  IKBKB (130584481): inhibitor of nuclear factor kappa-B kinase subunit beta isoform X1 [K07209; EC 2.7.11.10]
  NFKBIA (130573545): NF-kappa-B inhibitor alpha [K04734]
  NFKB1 (130584261): nuclear factor NF-kappa-B p105 subunit [K02580]
  MAP3K8 (130578235): mitogen-activated protein kinase kinase kinase 8 [K04415; EC 2.7.11.25]
  MAP2K1 (130577141): dual specificity mitogen-activated protein kinase kinase 1 [K04368; EC 2.7.12.2]
  MAP2K2 (130586756): dual specificity mitogen-activated protein kinase kinase 2 [K04369; EC 2.7.12.2]
  MAPK1 (130575269): mitogen-activated protein kinase 1 [K04371; EC 2.7.11.24]
  MAP2K3 (130575698): dual specificity mitogen-activated protein kinase kinase 3 isoform X1 [K04432; EC 2.7.12.2]
  MAP2K6 (130584174): dual specificity mitogen-activated protein kinase kinase 6 [K04433; EC 2.7.12.2]
  MAP2K4 (130580863): dual specificity mitogen-activated protein kinase kinase 4 isoform X1 [K04430; EC 2.7.12.2]
  130587083: dual specificity mitogen-activated protein kinase kinase 7-like [K04431; EC 2.7.12.2]
  MAPK11 (130580941): mitogen-activated protein kinase 11 isoform X1 [K04441; EC 2.7.11.24]
  MAPK12 (130580960): mitogen-activated protein kinase 12 isoform X1 [K04441; EC 2.7.11.24]
  MAPK13 (130584323): mitogen-activated protein kinase 13 [K04441; EC 2.7.11.24]
  MAPK14 (130584324): mitogen-activated protein kinase 14 isoform X1 [K04441; EC 2.7.11.24]
  MAPK8 (130576378): mitogen-activated protein kinase 8 isoform X1 [K04440; EC 2.7.11.24]
  MAPK10 (130581501): mitogen-activated protein kinase 10 isoform X1 [K04440; EC 2.7.11.24]
  MAPK9 (130577953): mitogen-activated protein kinase 9 [K04440; EC 2.7.11.24]
  JUN (130576048): transcription factor Jun [K04448]
  FOS (130578704): protein c-Fos [K04379]
  130588477: tumor necrosis factor-like [K03156]
  130585266: interleukin-1 beta-like isoform X1 [K04519]
  IL6 (130584730): interleukin-6 [K05405]
  IL12B (130583417): interleukin-12 subunit beta [K05425]
  130582875: interleukin-8-like [K10030]
  130582876: interleukin-8 [K10030]
  130582877: interleukin-8-like [K10030]
  130573072: C-C motif chemokine 4 homolog [K12964]
  130574610: C-C motif chemokine 4 homolog [K12964]
  130574611: C-C motif chemokine 4-like [K12964]
  TICAM1 (130585555): TIR domain-containing adapter molecule 1 [K05842]
  RIPK1 (130586771): LOW QUALITY PROTEIN: receptor-interacting serine/threonine-protein kinase 1 isoform X1 [K02861; EC 2.7.11.1]
  IRF7 (130576644): interferon regulatory factor 7 [K09447]
  IKBKE (130586693): inhibitor of nuclear factor kappa-B kinase subunit epsilon [K07211; EC 2.7.11.10]
  TBK1 (130579914): serine/threonine-protein kinase TBK1 isoform X1 [K05410; EC 2.7.11.10]
  TRAF3 (130573359): TNF receptor-associated factor 3 isoform X1 [K03174]
  CD40 (130573507): tumor necrosis factor receptor superfamily member 5 isoform X1 [K03160]
  CD80 (130588925): T-lymphocyte activation antigen CD80 [K05412]
  CD86 (130582282): T-lymphocyte activation antigen CD86 isoform X1 [K05413]
  130573232: interferon alpha-2-like [K05414]
  130575640: interferon-like [K05415]
  130573264: interferon-like [K05415]
  IFNAR1 (130583758): interferon alpha/beta receptor 1 [K05130]
  IFNAR2 (130583760): interferon alpha/beta receptor 2 [K05131]
  JAK1 (130576053): tyrosine-protein kinase JAK1 [K11217; EC 2.7.10.2]
  STAT1 (130578196): signal transducer and activator of transcription 1-alpha/beta [K11220]

Name of this pathway: Toll-like receptor signaling pathway - Malurus melanocephalus (red-backed fairy wren)
KEGG pathway mmea04620
Class: Organismal Systems > Immune system
